Organism: Paludibacter propionicigenes WB4, genome GCF_000183135.1 (Bacteroidota); 1 of 3 orthologous groups of one pathway present.

- ThrC, Threonine synthase (COG0498; EC 4.2.3.1): PALPR_RS13705 (WP_013446250.1, 433 aa)
  O-phospho-L-homoserine + H2O = L-threonine + phosphate
Not found in this genome: ThrB (COG0083), SrkA (COG2334)

Pathway or system: Threonine biosynthesis.
